L-valine biosynthesis in Rhizoclosmatium globosum

Class: Amino-acid biosynthesis. Proteins placed by automatic annotation (unreviewed entries).

Sub-pathway: L-valine from pyruvate
Step 1 of 4: acetolactate synthase (EC 2.2.1.6). Genes: BCR33DRAFT_757484 (A0A1Y2CRD6)
  2 pyruvate + H(+) = (2S)-2-acetolactate + CO2 [RHEA:25249]
Step 3 of 4: dihydroxy-acid dehydratase (EC 4.2.1.9). Genes: BCR33DRAFT_852614 (A0A1Y2C190)
  (2R,3R)-2,3-dihydroxy-3-methylpentanoate = (S)-3-methyl-2-oxopentanoate + H2O [RHEA:27694]
  (2R)-2,3-dihydroxy-3-methylbutanoate = 3-methyl-2-oxobutanoate + H2O [RHEA:24809]

Not placed at a step:
Other members. Genes: BCR33DRAFT_753197 (A0A1Y2CPQ4), BCR33DRAFT_714092 (A0A1Y2CPY1)
